Ligand: AT4G18823
Organism: Arabidopsis thaliana

Receptors in cell-cell communication lists:
- CESA10 (Probable cellulose synthase A catalytic subunit 10 [UDP-forming]): listed by PlantPhoneDB; from STRING